L-histidine degradation into L-glutamate in Phytophthora megakarya

Class: Amino-acid degradation. Proteins placed by automatic annotation (unreviewed entries).

Sub-pathway: N-formimidoyl-L-glutamate from L-histidine
Step 3 of 3: imidazolonepropionase (EC 3.5.2.7). Genes: PHMEG_00016145 (A0A225VZQ1)
  4-imidazolone-5-propanoate + H2O = N-formimidoyl-L-glutamate [RHEA:23660]

Not placed at a step:
Other members. Genes: PHMEG_000124 (A0A225X657)
